CTP biosynthesis via de novo pathway in Dulcicalothrix desertica PCC 7102

Class: Pyrimidine metabolism. Proteins placed by automatic annotation (unreviewed entries).

Sub-pathway: UDP from UMP (UMPK route)
Step 1 of 1: UMP kinase (EC 2.7.4.22). Genes: pyrH (DSM106972_071170, A0A3S1CD43)
  UMP + ATP = UDP + ADP [RHEA:24400]

Sub-pathway: CTP from UDP
Step 2 of 2: CTP synthase (glutamine hydrolyzing) (EC 6.3.4.2). Genes: pyrG (DSM106972_014260, A0A3S1DE07)
  UTP + L-glutamine + ATP + H2O = CTP + L-glutamate + ADP + phosphate + 2 H(+) [RHEA:26426]
  UTP + NH4(+) + ATP = CTP + ADP + phosphate + 2 H(+) [RHEA:16597]
  L-glutamine + H2O = L-glutamate + NH4(+) [RHEA:15889]
